Hopanoid biosynthesis in Fictibacillus solisalsi

Class: Secondary metabolite biosynthesis. Proteins placed by automatic annotation (unreviewed entries).

Other members. Genes: SAMN04488137_1453 (A0A1G9V9M1), SAMN04488137_2247 (A0A1G9WLG2)
